Riboflavin biosynthesis in Ophiocordyceps australis

Class: Cofactor biosynthesis. Proteins placed by automatic annotation (unreviewed entries).

Sub-pathway: 2-hydroxy-3-oxobutyl phosphate from D-ribulose 5-phosphate
Step 1 of 1: 3,4-dihydroxy-2-butanone-4-phosphate synthase (EC 4.1.99.12). Genes: CDD81_7069 (A0A2C5Y488), CDD82_6567 (A0A2C5YVX0)
  D-ribulose 5-phosphate = (2S)-2-hydroxy-3-oxobutyl phosphate + formate + H(+) [RHEA:18457]

Sub-pathway: riboflavin from 2-hydroxy-3-oxobutyl phosphate and 5-amino-6-(D-ribitylamino)uracil
Step 1 of 2: 6,7-dimethyl-8-ribityllumazine synthase (EC 2.5.1.78). Genes: CDD81_5440 (A0A2C5Y831), CDD82_464 (A0A2C5YMP8)
  (2S)-2-hydroxy-3-oxobutyl phosphate + 5-amino-6-(D-ribitylamino)uracil = 6,7-dimethyl-8-(1-D-ribityl)lumazine + phosphate + 2 H2O + H(+) [RHEA:26152]
